D-alanine biosynthesis in Pontimicrobium aquaticum

Class: Amino-acid biosynthesis. Proteins placed by automatic annotation (unreviewed entries).

Sub-pathway: D-alanine from L-alanine
Step 1 of 1: alanine racemase (EC 5.1.1.1). Genes: alr (E5167_02955, A0A4U0F1V0)
  L-alanine = D-alanine [RHEA:20249]
